Organism: Arabidopsis thaliana
Source: MapMan bin assignment (MapMan store resource 532)

Proteome (101):
- AT1G15930 (Ribosomal protein L7Ae/L30e/S12e/Gadd45 family protein)
- PFL (Ribosomal protein S13/S18 family)
- RPS5A (ribosomal protein 5A)
- AT2G41840 (Ribosomal protein S5 family protein)
- AT2G31610 (Ribosomal protein S3 family protein)
- AT3G04920 (Ribosomal protein S24e family protein)
- AT5G43640 (Ribosomal protein S19 family protein)
- AT5G52650 (RNA binding Plectin/S10 domain-containing protein)
- AT3G02080 (Ribosomal protein S19e family protein)
- AT5G16130 (Ribosomal protein S7e family protein)
- AT1G48830 (Ribosomal protein S7e family protein)
- AT3G09680 (Ribosomal protein S12/S23 family protein)
- AT5G03850 (Nucleic acid-binding, OB-fold-like protein)
- AT3G60770 (Ribosomal protein S13/S15)
- AT5G28060 (Ribosomal protein S24e family protein)
- AT1G23410 (Ribosomal protein S27a / Ubiquitin family protein)
- AT2G05220 (Ribosomal S17 family protein)
- AT2G16360 (40S ribosomal protein S25)
- AT1G33850 (Ribosomal protein S19 family protein)
- AT3G43980 (Ribosomal protein S14p/S29e family protein)
- AT3G47370 (Ribosomal protein S10p/S20e family protein)
- RPS15A (ribosomal protein S15A)
- RPS10B (RNA binding Plectin/S10 domain-containing protein)
- AT5G61170 (Ribosomal protein S19e family protein)
- AT3G53890 (Ribosomal protein S21e)
- AT5G15520 (Ribosomal protein S19e family protein)
- RACK1C_AT (receptor for activated C kinase 1C)
- rps15ae (ribosomal protein S15A E)
- AT3G44010 (Ribosomal protein S14p/S29e family protein)
- AT5G56670 (Ribosomal protein S30 family protein)
- AT5G59240 (Ribosomal protein S8e family protein)
- AT3G53870 (Ribosomal protein S3 family protein)
- RPS15AD (ribosomal protein S15A D)
- AT4G30800 (Nucleic acid-binding, OB-fold-like protein)
- AT1G59359 (Ribosomal protein S5 family protein)
- AT5G63070 (Ribosomal protein S19 family protein)
- AT3G10610 (Ribosomal S17 family protein)
- AT2G40510 (Ribosomal protein S26e family protein)
- AT5G09490 (Ribosomal protein S19 family protein)
- AT2G17360 (Ribosomal protein S4 (RPS4A) family protein)
- AT5G09510 (Ribosomal protein S19 family protein)
- RACK1B_AT (receptor for activated C kinase 1B)
- AT3G52580 (Ribosomal protein S11 family protein)
- AT2G36160 (Ribosomal protein S11 family protein)
- UBQ5 (ubiquitin 5)
- AT1G58684 (Ribosomal protein S5 family protein)
- AT2G09990 (Ribosomal protein S5 domain 2-like superfamily protein)
- AT2G39590 (40S ribosomal protein S15a)
- AT5G47930 (Zinc-binding ribosomal protein family protein)
- AT2G19750 (Ribosomal protein S30 family protein)
- AT5G27700 (Ribosomal protein S21e)
- AT3G45030 (Ribosomal protein S10p/S20e family protein)
- RPS13A (ribosomal protein S13A)
- RPSAb (40s ribosomal protein SA B)
- AT4G39200 (Ribosomal protein S25 family protein)
- rps15ab (ribosomal protein S15A B)
- AT5G02960 (Ribosomal protein S12/S23 family protein)
- EMB1080 (Nucleic acid-binding, OB-fold-like protein)
- AT1G34030 (Ribosomal protein S13/S18 family)
- AT4G25740 (RNA binding Plectin/S10 domain-containing protein)
- AT5G39850 (Ribosomal protein S4)
- AT2G04390 (Ribosomal S17 family protein)
- AT5G35530 (Ribosomal protein S3 family protein)
- AT5G18380 (Ribosomal protein S5 domain 2-like superfamily protein)
- AT5G62300 (Ribosomal protein S10p/S20e family protein)
- AT3G04840 (Ribosomal protein S3Ae)
- AT4G33865 (Ribosomal protein S14p/S29e family protein)
- RPS15 (cytosolic ribosomal protein S15)
- AT3G10090 (Nucleic acid-binding, OB-fold-like protein)
- RPS28 (ribosomal protein S28)
- AT5G58420 (Ribosomal protein S4 (RPS4A) family protein)
- AT3G02560 (Ribosomal protein S7e family protein)
- AT5G20290 (Ribosomal protein S8e family protein)
- EMB3010 (Ribosomal protein S6e)
- RPS6
- RPS11-BETA (ribosomal protein S11-beta)
- AT2G32060 (Ribosomal protein L7Ae/L30e/S12e/Gadd45 family protein)
- AT2G45710 (Zinc-binding ribosomal protein family protein)
- AT1G58983 (Ribosomal protein S5 family protein)
- AT3G61111 (Zinc-binding ribosomal protein family protein)
- P40 (40s ribosomal protein SA)
- RS27A (ribosomal protein S27)
- AT4G34555 (Ribosomal protein S25 family protein)
- RPS18C (S18 ribosomal protein)
- AT5G15200 (Ribosomal protein S4)
- AT2G21580 (Ribosomal protein S25 family protein)
- AT5G59850 (Ribosomal protein S8 family protein)
- AT3G11510 (Ribosomal protein S11 family protein)
- RPS5B (ribosomal protein 5B)
- AT2G40590 (Ribosomal protein S26e family protein)
- AT5G07090 (Ribosomal protein S4 (RPS4A) family protein)
- XW6 (Ribosomal protein S5 family protein)
- AT4G29390 (Ribosomal protein S30 family protein)
- AT3G04230 (Ribosomal protein S5 domain 2-like superfamily protein)
- AT3G57490 (Ribosomal protein S5 family protein)
- ATARCA (Transducin/WD40 repeat-like superfamily protein)
- AT4G34670 (Ribosomal protein S3Ae)
- AT3G56340 (Ribosomal protein S26e family protein)
- AT5G04800 (Ribosomal S17 family protein)
- UBQ6 (ubiquitin 6)
- AT5G09500 (Ribosomal protein S19 family protein)

Processome (31):
AAK6, AT1G27470, AT1G31660, AT1G63810, AT1G69070, AT3G06530, AT3G10530, AT3G11964, AT3G13230, AT3G21540, AT3G49990, AT3G51270, AT4G02400, AT4G04940, AT4G28200, AT4G28450, AT5G08600, AT5G14050, AT5G15750, AT5G38720, AT5G66540, EDA14, EMB2271, EMB2762, IMP4,
PCN, PWP2, RH36, SWA1, TOZ, YAO

MapMan bin: Protein biosynthesis > ribosome biogenesis > small ribosomal subunit (SSU)
Identifier: 17.1.3
Parent bin: Protein biosynthesis > ribosome biogenesis
Child terms with annotated genes: Protein biosynthesis > ribosome biogenesis > small ribosomal subunit (SSU) > SSU proteome (101); Protein biosynthesis > ribosome biogenesis > small ribosomal subunit (SSU) > SSU processome (31)
